Organism: Phytopseudomonas daroniae. Proteins placed by automatic annotation (unreviewed entries).

Sub-pathway: UDP-N-acetyl-alpha-D-glucosamine from N-acetyl-alpha-D-glucosamine 1-phosphate
Step 1 of 1: UDP-N-acetylglucosamine diphosphorylase (EC 2.7.7.23); glucosamine-1-phosphate N-acetyltransferase (EC 2.3.1.157). Genes: glmU (DNK06_07440, A0A4Q9QNN7)
  N-acetyl-alpha-D-glucosamine 1-phosphate + UTP + H(+) = UDP-N-acetyl-alpha-D-glucosamine + diphosphate [RHEA:13509]
  alpha-D-glucosamine 1-phosphate + acetyl-CoA = N-acetyl-alpha-D-glucosamine 1-phosphate + CoA + H(+) [RHEA:13725]

Pathway: UDP-N-acetyl-alpha-D-glucosamine biosynthesis (nucleotide-sugar biosynthesis) in Phytopseudomonas daroniae.
